Peptidoglycan biosynthesis in Kluyvera cryocrescens

Class: Cell wall biogenesis. Proteins placed by automatic annotation (unreviewed entries).

Member: D-alanine--D-alanine ligase (EC 6.3.2.4). Genes: ddlB (NCTC12993_04716, A0A485BHR2)
  2 D-alanine + ATP = D-alanyl-D-alanine + ADP + phosphate + H(+) [RHEA:11224]
Member: UDP-N-acetylmuramate dehydrogenase (EC 1.3.1.98). Genes: murB (NCTC12993_04133, A0A485B8X5)
  UDP-N-acetyl-alpha-D-muramate + NADP(+) = UDP-N-acetyl-3-O-(1-carboxyvinyl)-alpha-D-glucosamine + NADPH + H(+) [RHEA:12248]
Member: UDP-N-acetylmuramoyl-L-alanine--D-glutamate ligase (EC 6.3.2.9). Genes: murD (NCTC12993_04712, A0A2X3EI54)
  UDP-N-acetyl-alpha-D-muramoyl-L-alanine + D-glutamate + ATP = UDP-N-acetyl-alpha-D-muramoyl-L-alanyl-D-glutamate + ADP + phosphate + H(+) [RHEA:16429]
Member: UDP-N-acetylmuramate--L-alanine ligase (EC 6.3.2.8). Genes: murC (NCTC12993_04715, A0A2X3EEZ7)
  UDP-N-acetyl-alpha-D-muramate + L-alanine + ATP = UDP-N-acetyl-alpha-D-muramoyl-L-alanine + ADP + phosphate + H(+) [RHEA:23372]
Member: peptidoglycan glycosyltransferase (EC 2.4.99.28). Genes: pbpD (NCTC12993_01371, A0A2X3EA61), ftsW (NCTC12993_04713, A0A2X3ELA1), mrcA_2 (NCTC12993_01144, A0A485ABR8), mrcB_3 (NCTC12993_04796, A0A485BFY3)
  [GlcNAc-(1->4)-Mur2Ac(oyl-L-Ala-gamma-D-Glu-L-Lys-D-Ala-D-Ala)](n)-di-trans,octa-cis-undecaprenyl diphosphate + beta-D-GlcNAc-(1->4)-Mur2Ac(oyl-L-Ala-gamma-D-Glu-L-Lys-D-Ala-D-Ala)-di-trans,octa-cis-undecaprenyl diphosphate = [GlcNAc-(1->4)-Mur2Ac(oyl-L-Ala-gamma-D-Glu-L-Lys-D-Ala-D-Ala)](n+1)-di-trans,octa-cis-undecaprenyl diphosphate + di-trans,octa-cis-undecaprenyl diphosphate + H(+) [RHEA:23708]
Member: UDP-N-acetylmuramoyl-tripeptide--D-alanyl-D-alanine ligase (EC 6.3.2.10). Genes: murF_2 (NCTC12993_04710, A0A485BSW7)
  D-alanyl-D-alanine + UDP-N-acetyl-alpha-D-muramoyl-L-alanyl-gamma-D-glutamyl-meso-2,6-diaminopimelate + ATP = UDP-N-acetyl-alpha-D-muramoyl-L-alanyl-gamma-D-glutamyl-meso-2,6-diaminopimeloyl-D-alanyl-D-alanine + ADP + phosphate + H(+) [RHEA:28374]
Member: phospho-N-acetylmuramoyl-pentapeptide-transferase (EC 2.7.8.13). Genes: mraY (NCTC12993_04711, A0A2X3DY07)
  UDP-N-acetyl-alpha-D-muramoyl-L-alanyl-gamma-D-glutamyl-meso-2,6-diaminopimeloyl-D-alanyl-D-alanine + di-trans,octa-cis-undecaprenyl phosphate = di-trans,octa-cis-undecaprenyl diphospho-N-acetyl-alpha-D-muramoyl-L-alanyl-D-glutamyl-meso-2,6-diaminopimeloyl-D-alanyl-D-alanine + UMP [RHEA:28386]
Member: undecaprenyldiphospho-muramoylpentapeptide beta-N-acetylglucosaminyltransferase (EC 2.4.1.227). Genes: murG (NCTC12993_04714, A0A485BDA0)
  di-trans,octa-cis-undecaprenyl diphospho-N-acetyl-alpha-D-muramoyl-L-alanyl-D-glutamyl-meso-2,6-diaminopimeloyl-D-alanyl-D-alanine + UDP-N-acetyl-alpha-D-glucosamine = di-trans,octa-cis-undecaprenyl diphospho-[N-acetyl-alpha-D-glucosaminyl-(1->4)]-N-acetyl-alpha-D-muramoyl-L-alanyl-D-glutamyl-meso-2,6-diaminopimeloyl-D-alanyl-D-alanine + UDP + H(+) [RHEA:31227]
Other members. Genes: ftsI_2 (NCTC12993_05234, A0A2X3DSV6), dacA (NCTC12993_06555, A0A2X3EBL9), erfK (NCTC12993_05360, A0A2X3EDX9), NCTC12993_00840 (A0A2X3EGB8), ycfS (NCTC12993_00007, A0A2X3GF42), ybiS (NCTC12993_02146, A0A485AP46), ftsI_1 (NCTC12993_04707, A0A485BD99), ynhG_2 (NCTC12993_05251, A0A485BP59), ynhG_1 (NCTC12993_05250, A0A485BSL2), murJ (NCTC12993_06186, A0A485CCG5), NCTC12993_07132 (A0A485CVN3), dacC_2 (NCTC12993_07683, A0A485D3S1)
